1,6-anhydro-N-acetylmuramate degradation in Trinickia violacea

Class: Amino-sugar metabolism. Proteins placed by automatic annotation (unreviewed entries).

Member: anhydro-N-acetylmuramic acid kinase (EC 2.7.1.170). Genes: anmK (FAZ95_18730, A0A4P8J0R8)
  1,6-anhydro-N-acetyl-beta-muramate + ATP + H2O = N-acetyl-D-muramate 6-phosphate + ADP + H(+) [RHEA:24952]
Member: N-acetylmuramic acid 6-phosphate etherase (EC 4.2.1.126). Genes: murQ (FAZ95_13370, A0A4P8IRJ5)
  N-acetyl-D-muramate 6-phosphate + H2O = N-acetyl-D-glucosamine 6-phosphate + (R)-lactate [RHEA:26410]
